Tyrosine metabolism - Cimex lectularius (bed bug)
KEGG pathway clec00350
Organism: Cimex lectularius (bed bug) (Eukaryotes > Animals > Insects > other Insecta)
Genes are placed on KEGG's reference pathway by orthology. The organism may not use every step.
Class: Metabolism > Amino acid metabolism

## Tyrosine degradation, tyrosine => homogentisate (module M00044, complete in this genome)
1. L-Tyrosine <=> 3-(4-Hydroxyphenyl)pyruvate. L-Tyrosine + 2-Oxoglutarate <=> 3-(4-Hydroxyphenyl)pyruvate + L-Glutamate (R00734, EC 2.6.1.1, 2.6.1.5). Catalysed by tyrosine aminotransferase: Tat (106666804); aspartate aminotransferase, cytoplasmic: Got1 (106662126); aspartate aminotransferase, mitochondrial: Got2 (106665674).
2. 3-(4-Hydroxyphenyl)pyruvate => Homogentisate. 3-(4-Hydroxyphenyl)pyruvate + Oxygen <=> Homogentisate + CO2 (R02521, EC 1.13.11.27). Catalysed by 4-hydroxyphenylpyruvate dioxygenase: 106661584.
3. Homogentisate => 4-Maleylacetoacetate. Homogentisate + Oxygen <=> 4-Maleylacetoacetate (R02519, EC 1.13.11.5). Catalysed by homogentisate 1,2-dioxygenase: hgo (106662155).
4. 4-Maleylacetoacetate <=> 4-Fumarylacetoacetate (R03181, EC 5.2.1.2). Catalysed by maleylacetoacetate isomerase: 106673163.
5. 4-Fumarylacetoacetate => Acetoacetate + Fumarate. Acetoacetate + Fumarate <=> 4-Fumarylacetoacetate + H2O (R01364, EC 3.7.1.2). Catalysed by fumarylacetoacetase: Faa (106665523).

## Catecholamine biosynthesis, tyrosine => dopamine => noradrenaline => adrenaline (module M00042, partly present)
1. L-Tyrosine => 3,4-Dihydroxy-L-phenylalanine. Tetrahydrobiopterin + L-Tyrosine + Oxygen <=> 3,4-Dihydroxy-L-phenylalanine + Dihydrobiopterin + H2O (R01815, EC 1.14.16.2). Catalysed by tyrosine 3-monooxygenase: ple (106664402).
2. 3,4-Dihydroxy-L-phenylalanine => Dopamine. 3,4-Dihydroxy-L-phenylalanine <=> Dopamine + CO2 (R02080, EC 4.1.1.28). Catalysed by aromatic-L-amino-acid/L-tryptophan decarboxylase: 106672560, 106668726, 106665616.
3. Dopamine => L-Noradrenaline. Dopamine + 2 Ascorbate + Oxygen <=> L-Noradrenaline + 2 Monodehydroascorbate + H2O (R02535, EC 1.14.17.1). Catalysed by dopamine beta-monooxygenase: Tbh (106667484).
4. L-Noradrenaline => L-Adrenaline. Reaction R02533. No gene is listed for this step.

## Further reactions
* L-Tyrosine => Tyramine. L-Tyrosine <=> Tyramine + CO2 (R00736, EC 4.1.1.28). Catalysed by aromatic-L-amino-acid/L-tryptophan decarboxylase: 106672560, 106668726, 106665616.
* 3-Fumarylpyruvate => Pyruvate + Fumarate. 3-Fumarylpyruvate + H2O <=> Fumarate + Pyruvate (R01085, EC 3.7.1.5). Catalysed by acylpyruvate hydrolase: 112127588.
* 3,4-Dihydroxyphenylethyleneglycol <=> 3,4-Dihydroxymandelaldehyde. 3,4-Dihydroxyphenylethyleneglycol + NAD+ <=> 3,4-Dihydroxymandelaldehyde + NADH + H+ (R04880, EC 1.1.1.1). Catalysed by S-(hydroxymethyl)glutathione dehydrogenase / alcohol dehydrogenase: Fdh (106665551).

## Other genes on the map
* Tdc2 (106662160): tyrosine decarboxylase isoform X1 [K22329; EC 4.1.1.25]

## Modules complete in this genome
* Tyrosine degradation, tyrosine => homogentisate (M00044)
